Protein homeostasis > protein quality control > Hsp60 chaperone system > Hsp60-co-chaperone (Hsp20)
Cucumis sativus, MapMan bin assignment (MapMan store resource 536)

Identifier: 19.1.7.2
Parent bin: Protein homeostasis > protein quality control > Hsp60 chaperone system

Genes assigned to this bin (1):
- csav3_1g041320
